# Protein translocation > nucleus > nucleocytoplasmic transport > nuclear pore complex (NPC) > transmembrane ring > nucleoporin (GP210)

Organism: Calamus simplicifolius
Source: MapMan bin assignment (PLAZA 5.0)

Genes assigned to this bin (5):
CALSI_Maker00008667, CALSI_Maker00012448, CALSI_Maker00015883, CALSI_Maker00043419, CALSI_Maker00049425

Identifier: 23.5.1.1.4.1
Parent bin: Protein translocation > nucleus > nucleocytoplasmic transport > nuclear pore complex (NPC) > transmembrane ring
